MapMan bin: RNA biosynthesis > RNA polymerase II-dependent transcription > transcription co-activation
Species: Solanum tuberosum
Database: MapMan bin assignment (Mercator4 v7, UniTato)
Identifier: 14.3.4
Parent bin: RNA biosynthesis > RNA polymerase II-dependent transcription
Child terms with annotated genes: RNA biosynthesis > RNA polymerase II-dependent transcription > transcription co-activation > MEDIATOR complex (58); RNA biosynthesis > RNA polymerase II-dependent transcription > transcription co-activation > PAGA histone acetyltransferase complex (7); RNA biosynthesis > RNA polymerase II-dependent transcription > transcription co-activation > SAGA histone acetyltransferase complex (20); RNA biosynthesis > RNA polymerase II-dependent transcription > transcription co-activation > TFIId complex (17); RNA biosynthesis > RNA polymerase II-dependent transcription > transcription co-activation > TAF module shared with SAGA/TFIId complexes (9)

RNA biosynthesis > RNA polymerase II-dependent transcription > transcription co-activation > MEDIATOR complex (58):
Soltu.DM.06G002490 Soltu.DM.02G020030 Soltu.DM.12G021680 Soltu.DM.03G037760 Soltu.DM.12G026070 Soltu.DM.04G036550 Soltu.DM.06G033560 Soltu.DM.10G029810 Soltu.DM.12G021690 Soltu.DM.02G012510 Soltu.DM.04G006060 Soltu.DM.05G002680 Soltu.DM.08G001870 Soltu.DM.04G007640 Soltu.DM.03G013890 Soltu.DM.10G026460 Soltu.DM.03G022480 Soltu.DM.12G021730 Soltu.DM.10G006720 Soltu.DM.03G035940 Soltu.DM.12G014050 Soltu.DM.12G009980 Soltu.DM.01G027410 Sotub05g020260 Soltu.DM.12G021770
Soltu.DM.08G024250 Soltu.DM.10G021430 Soltu.DM.10G019800 Soltu.DM.06G033170 Soltu.DM.02G032580 Soltu.DM.10G021440 PGSC0003DMG403018444 Sotub04g011800 Soltu.DM.10G021390 Soltu.DM.09G025130 Soltu.DM.10G029750 LOC102588900 Soltu.DM.08G019290 Sotub08g006810 Soltu.DM.03G006550 Soltu.DM.01G033620 Soltu.DM.09G019200 Soltu.DM.12G024450 Soltu.DM.02G017910 Soltu.DM.10G019790 Soltu.DM.06G000640 Soltu.DM.09G014750 Soltu.DM.01G036500 Soltu.DM.08G013350 Sotub10g028890
Soltu.DM.12G021700 Soltu.DM.10G019780 Soltu.DM.01G023870 Soltu.DM.12G013080 Soltu.DM.04G012260 Soltu.DM.06G002160 Soltu.DM.09G015110 Soltu.DM.04G008550

RNA biosynthesis > RNA polymerase II-dependent transcription > transcription co-activation > PAGA histone acetyltransferase complex (7):
- Soltu.DM.07G015650
- Soltu.DM.09G021530
- Soltu.DM.10G010480
- Soltu.DM.11G010490
- Soltu.DM.01G042100
- Soltu.DM.05G024580
- Soltu.DM.09G026720

RNA biosynthesis > RNA polymerase II-dependent transcription > transcription co-activation > SAGA histone acetyltransferase complex (20):
Soltu.DM.01G046600, Soltu.DM.02G007620, Soltu.DM.02G010830, Soltu.DM.02G017720, Soltu.DM.02G023890, Soltu.DM.02G033520, Soltu.DM.03G032040, Soltu.DM.05G015960, Soltu.DM.05G024580, Soltu.DM.06G013370, Soltu.DM.06G022250, Soltu.DM.06G024450, Soltu.DM.06G032450, Soltu.DM.07G002150, Soltu.DM.07G003020, Soltu.DM.07G012100, Soltu.DM.07G015650, Soltu.DM.08G018070, Soltu.DM.10G010480, Soltu.DM.11G006430

RNA biosynthesis > RNA polymerase II-dependent transcription > transcription co-activation > TFIId complex (17):
- Soltu.DM.01G003530
- Soltu.DM.01G009360
- Soltu.DM.01G015230
- Soltu.DM.02G012100
- Soltu.DM.02G017720
- Soltu.DM.02G023990
- Soltu.DM.03G034310
- Soltu.DM.04G031260
- Soltu.DM.04G032010
- Soltu.DM.04G032830
- Soltu.DM.04G038280
- Soltu.DM.05G001650
- Soltu.DM.06G013370
- Soltu.DM.07G002150
- Soltu.DM.09G005450
- Soltu.DM.10G024280
- Soltu.DM.11G015370

RNA biosynthesis > RNA polymerase II-dependent transcription > transcription co-activation > TAF module shared with SAGA/TFIId complexes (9):
- Soltu.DM.09G003360
- Soltu.DM.06G022360
- Soltu.DM.10G001220
- Soltu.DM.03G036810
- Soltu.DM.04G006970
- Soltu.DM.12G003940
- Soltu.DM.06G019680
- Soltu.DM.07G026740
- Soltu.DM.05G021120
